Organism: Chara braunii
Source: MapMan bin assignment (PLAZA 5.0)

Genes assigned to this bin (1):
- CBR_g34194

MapMan bin: Coenzyme metabolism > tetrahydrofolate metabolism > tetrahydrofolate (THF) interconversions > 5-formyl-THF cycloligase
Identifier: 7.5.7.5
Parent bin: Coenzyme metabolism > tetrahydrofolate metabolism > tetrahydrofolate (THF) interconversions
